EMBL GEMs Thalassobaculum salexigens DSM 19539, a genome-scale metabolic model of Thalassobaculum salexigens DSM 19539: subsystems with one or two reactions
The model file names no subsystems; reactions are grouped by the subsystem or pathway that their identifiers have in BiGG, VMH, KEGG or MetaCyc, so a group may be only a fragment of its pathway.

Benzoate degradation
- CoA + 3-Oxoadipyl-CoA → Acetyl-CoA + Succinyl-CoA in the cytosol. 3-oxoadipyl-CoA thiolase (EC 2.3.1.174), encoded by WP_028793638.1 or WP_028795054.1 or WP_028795662.1.

Aminosugars metabolism
- N-Acetyl-D-glucosamine 6-phosphate ⇌ N-Acetyl-D-glucosamine 1-phosphate in the cytosol. Phosphoacetylglucosamine mutase (EC 5.4.2.3), no gene assigned.

Propanoate metabolism
- ATP + CoA + Propionate (n-C3:0) → AMP + Propanoyl-CoA + Diphosphate in the cytosol. Acetyl-CoA synthase (propionate) (EC 6.2.1.17), encoded by WP_028793493.1 or WP_028795875.1 or WP_051243959.1.
- CoA + NAD+ + (S)-Methylmalonate semialdehyde → CO2 + NADH + Propanoyl-CoA in the cytosol. (S)-Methylmalonate semialdehyde:NAD+ oxidoreductase (CoA-propanoylating) (EC 1.2.1.27), no gene assigned.

Pyruvate Met
- Acetyl phosphate + H2O → Acetate + H+ + Phosphate in the cytosol. Acylphosphatase (2) (EC 3.6.1.7), encoded by WP_028795211.1.

Purine metabolism (De novo)
- 5-amino-1-(5-phospho-D-ribosyl)imidazole + ATP + CO2 + H2O → 5-amino-1-(5-phospho-D-ribosyl)imidazole-4-carboxylate + ADP + 2 H+ + Phosphate in the cytosol. Phosphoribosylaminoimidazole carboxylase  ATP dependent, encoded by WP_028793279.1 and WP_028793280.1.

Stickland Reaction
- 2-Oxoglutarate + D-Alanine ⇌ D-Glutamate + Pyruvate in the cytosol. D-alanine transaminase (EC 2.6.1.21), encoded by WP_028794842.1.

Redox Metabolism
- Hydrogen peroxide + Methanol → Formaldehyde + 2 H2O in the cytosol. Peroxidase (multiple substrates) (EC 1.11.1.7), encoded by WP_028792868.1.
- Formaldehyde + H2O + NAD+ → Formate + 2 H+ + NADH in the cytosol. Aldehyde dehydrogenase  formaldehyde  NAD (EC 1.2.1.46), encoded by WP_084618880.1.

Sulfur metabolism
- Adenosine 5'-phosphosulfate + Reduced thioredoxin → AMP + 2 H+ + Sulfite + Oxidized thioredoxin in the cytosol. Adenosine 5'-phosphosulfate reductase; (EC 1.8.4.10), encoded by WP_084619082.1.

Alternate Carbon and Nitrogen source, Amines and Polyamines Metabolism
- Betaine aldehyde + H2O + NADP+ → Glycine betaine + 2 H+ + NADPH in the cytosol. Betaine-aldehyde dehydrogenase (EC 1.2.1.8), encoded by WP_028795809.1.
- H2O + Choline sulfate → Choline + H+ + Sulfate in the cytosol. CHOLINE-SULFATASE-RXN (EC 3.1.6.6), encoded by WP_028795810.1.

Cellulose Metabolism
- Phosphate + Cellobiose ⇌ D-Glucose 1-phosphate + D-Glucose in the cytosol. Cellobiose phosphorylase (EC 2.4.1.20), no gene assigned.

Other function
- Choline + FAD → Betaine aldehyde + FADH2 in the cytosol. Choline dehydrogenase  FAD dependent (EC 1.1.99.1), encoded by WP_028793729.1.

Riboflavin metabolism
- GTP + 3 H2O → Formate + 2 H+ + Diphosphate + 2 5 Diamino 6 hydroxy 4 5 phosphoribosylamino pyrimidine in the cytosol. GTP cyclohydrolase II, encoded by WP_028794882.1 or WP_028796100.1.
- H+ + H2O + 2 5 Diamino 6 hydroxy 4 5 phosphoribosylamino pyrimidine → 5-Amino-6-(5'-phosphoribosylamino)uracil + Ammonium in the cytosol. Diaminohydroxyphosphoribosylaminopyrimidine deaminase, encoded by WP_038015095.1 or WP_051244716.1.

Fatty Acid Metabolism
- 3 H+ + Malonyl-CoA + 2 NADPH + Octadecanoate (n-C18:0) → CO2 + CoA + H2O + 2 NADP+ + Arachidic acid in the cytosol. FAS200, no gene assigned.

Fatty acid synthesis
- 3 H+ + Malonyl-[acyl-carrier protein] + 2 NADPH + Octadecanoyl-ACP (n-C18:0ACP) → Acyl carrier protein + CO2 + H2O + 2 NADP+ + Eicosanoyl-ACP (n-C20:0) in the cytosol. Fatty acid biosynthesis (n-C20:0), no gene assigned.

Fructose and mannose metabolism
- D-Fructose 1-phosphate ⇌ Dihydroxyacetone phosphate + D-Glyceraldehyde in the cytosol. D Fructose 1 phosphate D glyceraldehyde 3 phosphate lyase (EC 4.1.2.13), no gene assigned.
- GTP + H+ + D-Mannose 1-phosphate → GDP-D-mannose + Diphosphate in the cytosol. Mannose 1 phosphate guanylyltransferase (EC 2.7.7.13), encoded by WP_028793527.1.

Methane metabolism
- Formate + NAD+ → CO2 + NADH in the cytosol. Formate dehydrogenase (EC 1.2.1.2), encoded by WP_028792521.1 and WP_028792522.1 and WP_028792523.1 and WP_084618574.1.

Wood Ljungadhl Pathway
- CO2 + H+ + Ferredoxin (reduced form 4:2) → Formate + Ferredoxin (oxidized form 4:2) in the cytosol. Formate Dehydrogenase(Ferredoxin dependent), encoded by WP_051245002.1.

Phosphate and sulfur
- O2 + Taurine + Flavin mononucleotide reduced → FMN + H+ + H2O + Sulfite + Aminoacetaldehyde in the cytosol. FMN dependent monooxygenase  taurine, no gene assigned.

Energy Metabolism
- 2 Fe3+ [extracellular space] + Ubiquinol [cytosol] → 2 Fe2+ [extracellular space] + 2 H+ [extracellular space] + Ubiquinone [cytosol]. Quinon:iron(III) oxidoreductase, no gene assigned.

Membrane bioenergetics
- FMN + H+ + NADPH → NADP+ + Flavin mononucleotide reduced in the cytosol. FMN reductase  NADPH dependent, encoded by WP_028795755.1.

Photosynthesis
- H+ + NADP+ + 2 Reduced ferredoxin ⇌ NADPH + 2 Oxidized ferredoxin in the cytosol. Ferredoxin---NADP+ reductase (EC 1.18.1.2), no gene assigned.

Glycolysis
- FAD [cytosol] + D-Gluconate [periplasm] ⇌ FADH2 [cytosol] + 2-Dehydro-D-gluconate [periplasm]. GADktpp (EC 1.1.99.3), no gene assigned.

One carbon pool by folate
- 5,6,7,8-Tetrahydrofolate + S Aminomethyldihydrolipoylprotein → 5,10-Methylenetetrahydrofolate + Ammonium + Dihydrolipolprotein in the cytosol. Glycine cleavage complex (EC 2.1.2.10), encoded by WP_028794170.1 or WP_084618883.1.

Glyoxylate Metabolism
- Glyoxylate + H+ + NADH → Glycolate + NAD+ in the cytosol. Glycolate dehydrogenase (NAD) (EC 1.1.1.79), encoded by WP_028793345.1 or WP_028795866.1 or WP_051244037.1.
- Glyoxylate + H+ + NADPH → Glycolate + NADP+ in the cytosol. Glycolate dehydrogenase (NADP) (EC 1.1.1.79), encoded by WP_028793345.1 or WP_028795866.1 or WP_051244037.1.

Purine metabolism
- Guanosine + H2O → Guanine + D-Ribose in the cytosol. Gnnuc (EC 3.2.2.8), encoded by WP_084618590.1.

Glutathione metabolism
- 2 Reduced glutathione + Hydrogen peroxide → Oxidized glutathione + 2 H2O in the cytosol. Glutathione peridoxase (EC 1.11.1.9), encoded by WP_038015192.1.
- ATP + 2 H2O + 5-Oxoproline → ADP + L-Glutamate + H+ + Phosphate in the cytosol. 5-Oxoproline amidohydrolase (ATP-hydrolysing) (ir) (EC 3.5.2.9), encoded by WP_028793480.1 or WP_028793481.1.

Terpenoid backbone biosynthesis
- Hydroxymethylglutaryl CoA → Acetoacetate + Acetyl-CoA in the cytosol. Hydroxymethylglutaryl-CoA lyase (EC 4.1.3.4), encoded by WP_028795529.1.

Citrate cycle (TCA cycle)
- Isocitrate + NAD+ ⇌ 2-Oxoglutarate + CO2 + NADH in the cytosol. Isocitrate dehydrogenase (NAD) (EC 1.1.1.41), encoded by WP_028795200.1.

Respiratory chain
- D-Lactate + Menaquinone 6 → Pyruvate + Menaquinol 6 in the cytosol. LDH D1, encoded by WP_038015785.1.

Starch and sucrose metabolism
- H2O + Maltose → 2 D-Glucose in the cytosol. Alpha glucosidase (EC 3.2.1.20), encoded by WP_028792928.1 or WP_084618634.1.

Inositol phosphate metabolism
- D-Glucose 6-phosphate → 1D-myo-Inositol 1-phosphate in the cytosol. Myo Inositol 1 phosphate synthase (EC 5.5.1.4), encoded by WP_028793161.1 or WP_038015922.1.

1 2 Propanediol Catabolism
- CoA + NAD+ + Propanal ⇌ H+ + NADH + Propanoyl-CoA in the cytosol. Methylmalonate-semialdehyde dehydrogenase (propanol) (EC 1.2.1.87), no gene assigned.

Channel-type facilitator
- Nitrite [cytosol] → Nitrite [extracellular space]. Nitrite transport, extracellular, encoded by WP_051244185.1.

Other
- H+ + Ammonia ⇌ Ammonium in the cytosol. Ammomnium proton dissociation, spontaneous (no gene).

Biomass and maintenance functions
- ATP + H2O → ADP + H+ + Phosphate in the cytosol. Nucleoside-triphosphatase (ATP) (EC 3.6.4.9), encoded by WP_028793966.1 or WP_028796156.1.
- ATP + H2O → ADP + H+ + Phosphate in the cytosol. ATP maintenance requirement (EC 3.6.1.15, 3.6.1.3, 3.6.1.5), spontaneous (no gene).

Respiration
- ATP + Diphosphate → ADP + Inorganic triphosphate in the cytosol. Polyphosphate kinase, encoded by WP_051243441.1 or WP_084618640.1.
- ATP + Phosphate → ADP + Diphosphate in the cytosol. Polyphosphate kinase, encoded by WP_051243441.1.

Putative Transporters
- H+ [extracellular space] + Phenylpropanoate [extracellular space] ⇌ H+ [cytosol] + Phenylpropanoate [cytosol]. 3-phenylpropionate transport via proton symport, reversible, encoded by WP_051245009.1.

Nucleotides and nucleic acids
- ATP + N2-Formyl-N1-(5-phospho-D-ribosyl)glycinamide + L-Glutamine + H2O → ADP + 2-(Formamido)-N1-(5-phospho-D-ribosyl)acetamidine + L-Glutamate + 2 H+ + Phosphate in the cytosol. Phosphoribosylformylglycinamidine synthase (EC 6.3.5.3), encoded by WP_028794218.1 and WP_028794219.1 and WP_028794220.1.
- 2 H2O + O2 + Urate → Allantoin + CO2 + Hydrogen peroxide in the cytosol. Uricase (EC 1.7.3.3), no gene assigned.

Vitamin B6 metabolism
- O2 + Pyridoxine → Hydrogen peroxide + Pyridoxal in the cytosol. Pyridoxine oxidase (EC 1.4.3.5), encoded by WP_038013975.1 or WP_051244732.1 or WP_051244775.1.

Pyridoxine Metabolism
- 2 Hydrogen peroxide + Pyridoxamine → 2 H2O + Ammonium + 0.5 O2 + Pyridoxal in the cytosol. Pyridoxal oxidase (EC 1.4.3.5), encoded by WP_038013975.1.

Alternate Carbon source
- H2O + Raffinose → D-Fructose + Melibiose in the periplasm. Raffinose hydrolase (EC 3.2.1.26), no gene assigned.

Pentose and glucuronate interconversions
- H+ [extracellular space] + Ribitol [extracellular space] → H+ [cytosol] + Ribitol [cytosol]. Ribitol transport in via proton symporter, no gene assigned.
- NAD+ + Ribitol ⇌ H+ + NADH + D-Ribulose in the cytosol. Ribitol dehydrogenase (EC 1.1.1.56), encoded by WP_028793715.1.

PEP-dependent transporter
- Phosphoenolpyruvate [cytosol] + D-Sorbitol [extracellular space] → Pyruvate [cytosol] + D-Sorbitol 6-phosphate [cytosol]. D-sorbitol transport via PEP:Pyr PTS, no gene assigned.

Cofactor Metabolism
- Isochorismate + Succinic semialdehyde → 2-Succinyl-6-hydroxy-2,4-cyclohexadiene-1-carboxylate + Pyruvate in the cytosol. SHCHCS, no gene assigned.

Glycogen and sucrose metabolism
- H2O + Sucrose 6-phosphate → Phosphate + Sucrose in the cytosol. Sucrose-phosphate phosphatase (EC 3.1.3.24), encoded by WP_028793970.1.

Alanine, aspartate and glutamate metabolism
- Pyruvate + L-Serine ⇌ L-Alanine + Hydroxypyruvate in the cytosol. Serine-pyruvate aminotransferase (EC 2.6.1.51), encoded by WP_028796360.1 or WP_084618761.1.

Oxidoreduction of electron transfer metabolites
- H+ + NADPH + Succinyl-CoA ⇌ CoA + NADP+ + Succinic semialdehyde in the cytosol. Succinyl-coA reductase (NADPH) (EC 1.2.1.76), encoded by WP_028792839.1.

SUCC transport
- ATP [cytosol] + H2O [cytosol] + Succinate [extracellular space] → ADP [cytosol] + H+ [cytosol] + Phosphate [cytosol] + Succinate [cytosol]. Succinate transport via ABC system, encoded by WP_028792709.1.

Cofactor and Prosthetic Group Metabolism
- Hydrogen peroxide + Reduced thioredoxin → 2 H2O + Oxidized thioredoxin in the cytosol. Hydrogen peroxide reductase (thioredoxin) (EC 1.11.1.16), encoded by (WP_028793525.1 and WP_028794004.1) or (WP_028794004.1 and WP_028796019.1).

ATP-driven transport
- ATP [cytosol] + H2O [cytosol] + L-Threonine [extracellular space] → ADP [cytosol] + H+ [cytosol] + Phosphate [cytosol] + L-Threonine [cytosol]. L-threonine transport via ABC system, encoded by WP_028792875.1 and WP_028793508.1 and WP_028794360.1 and WP_028795794.1 and WP_051244139.1.

Thiamine metabolism
- H2O + Thiamin → 4-Amino-5-hydroxymethyl-2-methylpyrimidine + 4-Methyl-5-(2-hydroxyethyl)-thiazole + H+ in the cytosol. Thiaminase (EC 3.5.99.2), encoded by WP_028794016.1.

Tryptophan metabolism
- 2-Oxoglutarate + L-Tryptophan ⇌ L-Glutamate + Indolepyruvate in the cytosol. Tryptophan transaminase (EC 2.6.1.27), encoded by WP_028793202.1 or WP_028793259.1 or WP_028793652.1 or WP_028794677.1.

Transport, ABC system
- ATP [cytosol] + H2O [cytosol] + Urea [periplasm] → ADP [cytosol] + H+ [cytosol] + Phosphate [cytosol] + Urea [cytosol]. Urea transport via ABC system (periplasm), encoded by WP_028792693.1 and WP_028794532.1 and WP_028794535.1 and WP_038014094.1 and WP_038014097.1.